Organism: Puniceicoccus CR14, genome GCF_033100135.1 (Verrucomicrobiota); 1 of 12 orthologous groups of one pathway present.

- TadD, Flp/Tad pilus assembly pilotin TadD, contains TPR repeats (COG5010): RZN69_RS06395 (WP_317835241.1, 451 aa)
Not found in this genome: CpaA (COG4960), CpaB (COG3745), CpaC (COG4964), CpaE (COG4963), CpaF (COG4962), Flp (COG3847), RcpB (COG6008), TadB (COG4965), TadC (COG2064), TadE (COG4961), TadF (COG6007)

Pathway or system: Flp/Tad pili.
